Isopentenyl diphosphate biosynthesis via mevalonate pathway in Brettanomyces naardenensis

Class: Isoprenoid biosynthesis. Proteins placed by automatic annotation (unreviewed entries).

Sub-pathway: isopentenyl diphosphate from (R)-mevalonate
Step 1 of 3: mevalonate kinase (EC 2.7.1.36). Genes: BRENAR_LOCUS4952 (A0A448YTG9)
  (R)-mevalonate + ATP = (R)-5-phosphomevalonate + ADP + H(+) [RHEA:17065]
Step 2 of 3: phosphomevalonate kinase (EC 2.7.4.2). Genes: BRENAR_LOCUS2396 (A0A448YLD7)
  (R)-5-phosphomevalonate + ATP = (R)-5-diphosphomevalonate + ADP [RHEA:16341]
Step 3 of 3: diphosphomevalonate decarboxylase (EC 4.1.1.33). Genes: BRENAR_LOCUS4831 (A0A448YT59)
  (R)-5-diphosphomevalonate + ATP = isopentenyl diphosphate + ADP + CO2 + phosphate [RHEA:23732]
